Organism: Eikenella corrodens CC92I. Proteins placed by automatic annotation (unreviewed entries).

Other members. Genes: acpP (HMPREF1177_01928, V7IC25)

Pathway: KDO(2)-lipid A biosynthesis (glycolipid biosynthesis) in Eikenella corrodens CC92I.
